Organism: Moorella mulderi DSM 14980. Proteins placed by automatic annotation (unreviewed entries).

Sub-pathway: AMP from IMP
Step 1 of 2: adenylosuccinate synthase (EC 6.3.4.4). Genes: purA (MOMUL_02480, A0A151B185)
  IMP + L-aspartate + GTP = N(6)-(1,2-dicarboxyethyl)-AMP + GDP + phosphate + 2 H(+) [RHEA:15753]
Step 2 of 2: adenylosuccinate lyase (EC 4.3.2.2). Genes: purB_2 (MOMUL_25240, A0A151AUF8), purB_1 (MOMUL_18840, A0A151AWR7)
  N(6)-(1,2-dicarboxyethyl)-AMP = fumarate + AMP [RHEA:16853]
  (2S)-2-[5-amino-1-(5-phospho-beta-D-ribosyl)imidazole-4-carboxamido]succinate = 5-amino-1-(5-phospho-beta-D-ribosyl)imidazole-4-carboxamide + fumarate [RHEA:23920]

Pathway: AMP biosynthesis via de novo pathway (purine metabolism) in Moorella mulderi DSM 14980.
